# One carbon pool by folate - Buttiauxella sp. 3AFRM03
KEGG pathway buf00670
Organism: Buttiauxella sp. 3AFRM03 (Prokaryotes > Bacteria > Enterobacteria > Buttiauxella)
Derived from the reference map by orthology, which does not show that the pathway is active here.
Class: Metabolism > Metabolism of cofactors and vitamins

## Betaine biosynthesis, choline => betaine (module M00555, complete in this genome)
Step 1: Choline => Betaine aldehyde. Choline + Acceptor <=> Betaine aldehyde + Reduced acceptor (R01025, EC 1.1.99.1). Catalysed by choline dehydrogenase: betA (D8682_12395).
Step 2: Betaine aldehyde => Betaine. Betaine aldehyde + NAD+ + H2O <=> Betaine + NADH + 2 H+ (R02565, EC 1.2.1.8). Catalysed by betaine-aldehyde dehydrogenase: D8682_04235. Alternatively: Betaine aldehyde + NADP+ + H2O <=> Betaine + NADPH + 2 H+ (R02566, EC 1.2.1.8). Catalysed by betaine-aldehyde dehydrogenase: D8682_04235.

## C1-unit interconversion, prokaryotes (module M00140, partly present)
Step 1: Tetrahydrofolate <=> 5,10-Methylenetetrahydrofolate. 5,10-Methylenetetrahydrofolate + Glycine + H2O <=> Tetrahydrofolate + L-Serine (R00945, EC 2.1.2.1). Catalysed by glycine hydroxymethyltransferase: D8682_21385.
Step 2: 5,10-Methylenetetrahydrofolate <=> 5,10-Methenyltetrahydrofolate. 5,10-Methylenetetrahydrofolate + NADP+ <=> 5,10-Methenyltetrahydrofolate + NADPH (R01220, EC 1.5.1.5). Catalysed by methylenetetrahydrofolate dehydrogenase (NADP+) / methenyltetrahydrofolate cyclohydrolase: folD (D8682_09390).
Step 3: 5,10-Methenyltetrahydrofolate <=> 10-Formyltetrahydrofolate. 5,10-Methenyltetrahydrofolate + H2O <=> 10-Formyltetrahydrofolate + H+ (R01655, EC 3.5.4.9). Catalysed by methylenetetrahydrofolate dehydrogenase (NADP+) / methenyltetrahydrofolate cyclohydrolase: folD.
Step 4: 10-Formyltetrahydrofolate <=> Tetrahydrofolate. Reaction R00943. No gene is listed for this step.

## Methionine degradation (module M00035, partly present)
Step 1: L-Methionine => S-Adenosyl-L-methionine. Orthophosphate + Diphosphate + S-Adenosyl-L-methionine <=> ATP + L-Methionine + H2O (R00177, EC 2.5.1.6). Catalysed by S-adenosylmethionine synthetase: metK (D8682_02460), metK (D8682_19325).
Step 2: S-Adenosyl-L-methionine => S-Adenosyl-L-homocysteine. S-Adenosyl-L-methionine + DNA cytosine <=> S-Adenosyl-L-homocysteine + 5-Methylcytosine in DNA (R04858, EC 2.1.1.37). Catalysed by DNA (cytosine-5)-methyltransferase 1: D8682_05860, D8682_06380, D8682_12485, D8682_25225.
Step 3: S-Adenosyl-L-homocysteine => L-Homocysteine. Reaction R00192. No gene is listed for this step.
Step 4: L-Serine + L-Homocysteine => L-Cystathionine. L-Serine + L-Homocysteine <=> L-Cystathionine + H2O (R01290, EC 4.2.1.22). Catalysed by cystathionine beta-synthase: D8682_15760.

## Further reactions
- 5-Methyltetrahydrofolate <=> Tetrahydrofolate. 5-Methyltetrahydrofolate + L-Homocysteine <=> Tetrahydrofolate + L-Methionine (R00946, EC 2.1.1.13). Catalysed by 5-methyltetrahydrofolate--homocysteine methyltransferase: D8682_14145.
- Tetrahydrofolate <=> 5,10-Methylenetetrahydrofolate. [Protein]-S8-aminomethyldihydrolipoyllysine + Tetrahydrofolate <=> Dihydrolipoylprotein + 5,10-Methylenetetrahydrofolate + Ammonia (R04125, EC 2.1.2.10). Catalysed by glycine cleavage system T protein (aminomethyltransferase): gcvT (D8682_19510).
- 5,10-Methylenetetrahydrofolate <=> Dihydrofolate. dUMP + 5,10-Methylenetetrahydrofolate <=> Dihydrofolate + dTMP (R02101, EC 2.1.1.45). Catalysed by thymidylate synthase: D8682_20070.
- Dihydrofolate <=> Tetrahydrofolate. Tetrahydrofolate + NAD+ <=> Dihydrofolate + NADH + H+ (R00936, EC 1.5.1.3). Catalysed by dihydrofolate reductase: D8682_19140; dihydromonapterin reductase / dihydrofolate reductase: D8682_01695.
- Dihydrofolate <=> Tetrahydrofolate. Tetrahydrofolate + NADP+ <=> Dihydrofolate + NADPH + H+ (R00939, EC 1.5.1.3). Catalysed by dihydrofolate reductase: D8682_19140; dihydromonapterin reductase / dihydrofolate reductase: D8682_01695.
- 5,10-Methylenetetrahydrofolate => 5-Methyltetrahydrofolate. 5-Methyltetrahydrofolate + NAD+ <=> 5,10-Methylenetetrahydrofolate + NADH + H+ (R07168, EC 1.5.1.54). Catalysed by methylenetetrahydrofolate reductase (NADH): D8682_14935.
- 5,10-Methenyltetrahydrofolate => Folinic acid. Folinic acid <=> 5,10-Methenyltetrahydrofolate + H2O (R02300, EC 2.1.2.10). Catalysed by glycine cleavage system T protein (aminomethyltransferase): gcvT.
- Folinic acid => 5,10-Methenyltetrahydrofolate. ATP + Folinic acid + H+ <=> ADP + Orthophosphate + 5,10-Methenyltetrahydrofolate (R02301, EC 6.3.3.2). Catalysed by 5-formyltetrahydrofolate cyclo-ligase: D8682_19470.
- 5,10-Methenyltetrahydrofolate => Tetrahydrofolate. 5'-Phosphoribosylglycinamide + 5,10-Methenyltetrahydrofolate + H2O <=> 5'-Phosphoribosyl-N-formylglycinamide + Tetrahydrofolate (R04326, EC 2.1.2.2). Catalysed by phosphoribosylglycinamide formyltransferase 1: D8682_21680.
- 10-Formyltetrahydrofolate => Tetrahydrofolate. 10-Formyltetrahydrofolate + H2O <=> Formate + Tetrahydrofolate (R00944, EC 3.5.1.10). Catalysed by formyltetrahydrofolate deformylase: purU (D8682_26015).
- 10-Formyltetrahydrofolate <=> Tetrahydrofolate. 10-Formyltetrahydrofolate + 5'-Phosphoribosylglycinamide <=> Tetrahydrofolate + 5'-Phosphoribosyl-N-formylglycinamide (R04325, EC 2.1.2.2). Catalysed by phosphoribosylglycinamide formyltransferase 1: D8682_21680.
- 10-Formyltetrahydrofolate <=> Tetrahydrofolate. 10-Formyltetrahydrofolate + 1-(5'-Phosphoribosyl)-5-amino-4-imidazolecarboxamide <=> Tetrahydrofolate + 1-(5'-Phosphoribosyl)-5-formamido-4-imidazolecarboxamide (R04560, EC 2.1.2.3). Catalysed by phosphoribosylaminoimidazolecarboxamide formyltransferase / IMP cyclohydrolase: purH (D8682_14200).
- Folate => Tetrahydrofolate. Tetrahydrofolate + 2 NAD+ <=> Folate + 2 NADH + 2 H+ (R00937, EC 1.5.1.3). Catalysed by dihydrofolate reductase: D8682_19140.
- Folate => Tetrahydrofolate. Tetrahydrofolate + 2 NADP+ <=> Folate + 2 NADPH + 2 H+ (R00940, EC 1.5.1.3). Catalysed by dihydrofolate reductase: D8682_19140.
- Folate <=> Dihydrofolate. Dihydrofolate + NAD+ <=> Folate + NADH + H+ (R02235, EC 1.5.1.3). Catalysed by dihydrofolate reductase: D8682_19140.
- Folate <=> Dihydrofolate. Dihydrofolate + NADP+ <=> Folate + NADPH + H+ (R02236, EC 1.5.1.3). Catalysed by dihydrofolate reductase: D8682_19140.

## Other genes on the map
- D8682_19520: aminomethyl-transferring glycine dehydrogenase [K00281; EC 1.4.4.2]
- lpdA (D8682_11390): dihydrolipoyl dehydrogenase [K00382; EC 1.8.1.4]
- gcvH (D8682_19515): glycine cleavage system protein GcvH [K02437]

## Modules complete in this genome
- Tetrahydrofolate biosynthesis, GTP => THF (M00126)
- Betaine biosynthesis, choline => betaine (M00555)
- Glycine cleavage system (M00621)
